EMBL GEMs Alcanivorax hongdengensis A 11 3: 4 hydroxyphenylacetate catabolism
Organism: Alcanivorax hongdengensis A 11 3
5 reactions and 1 gene.
The model file names no subsystems; reactions are grouped by the subsystem or pathway that their identifiers have in BiGG, VMH, KEGG or MetaCyc, so a group may be only a fragment of its pathway.

1. 4 hydroxyphenylacetate 3 monooxygenase FADH2 (4HOXPACMOF), EC 1.14.14.9
   FADH2 + O2 + 4-Hydroxyphenylacetate => FAD + H2O + 3-4-Dihydroxyphenylacetate  (cytosol)

2. 3 4 dihydroxyphenylacetate 2 3 dioxygenase (DHPDO), EC 1.13.11.15
   O2 + 3-4-Dihydroxyphenylacetate => H+ + 2-Hydroxy-5-carboxymethylmuconate-Semialdehyde  (cytosol)

3. 4 carboxy 2 hydroxymuconate 6 semialdehyde dehydrogenase (CMCMSAD), EC 1.2.1.60
   H2O + NAD+ + 2-Hydroxy-5-carboxymethylmuconate-Semialdehyde => 2 H+ + NADH + 5-Carboxymethyl-2-hydroxymuconate  (cytosol)

4. 5 carboxymethyl 2 hydroxymuconate delta isomerase (CMHMI), EC 5.3.3.10
   5-Carboxymethyl-2-hydroxymuconate => 5-Carboxy-2-oxohept-3-enedioate  (cytosol)

5. 5 carboxy 2 oxohept 3 enedioate decarboxylation (OPTCCL)
   H+ + 5-Carboxy-2-oxohept-3-enedioate => CO2 + 2-Hydroxyhepta-2-4-dienedioate  (cytosol)
   Genes: WP_008930145.1